D-gluconate degradation in Amborella trichopoda

Class: Carbohydrate acid metabolism. Proteins placed by automatic annotation (unreviewed entries).

Member: gluconokinase (EC 2.7.1.12). Genes: AMTR_s00048p00190550 (U5D2K2)
  D-gluconate + ATP = 6-phospho-D-gluconate + ADP + H(+) [RHEA:19433]
